Organism: Anaerococcus lactolyticus ATCC 51172. Proteins placed by automatic annotation (unreviewed entries).

Sub-pathway: GMP from XMP (L-Gln route)
Step 1 of 1: GMP synthase (glutamine-hydrolyzing) (EC 6.3.5.2). Genes: guaA (HMPREF0072_0834, C2BER4)
  XMP + L-glutamine + ATP + H2O = GMP + L-glutamate + AMP + diphosphate + 2 H(+) [RHEA:11680]

Pathway: GMP biosynthesis (purine metabolism) in Anaerococcus lactolyticus ATCC 51172.
